Organism: Zea mays
Source: MapMan bin assignment (PLAZA 5.0)

Genes assigned to this bin (6):
LOC100193900, LOC100276634, LOC100276900, LOC100278855, Zm00001eb088210, Zm00001eb112110

MapMan bin: Phytohormone action > ethylene > perception and signal transduction > receptor regulatory factor (RTE/RTH)
Identifier: 11.5.2.2
Parent bin: Phytohormone action > ethylene > perception and signal transduction
